Propanoyl-CoA degradation in Parasedimentitalea marina

Class: Metabolic intermediate metabolism. Proteins placed by automatic annotation (unreviewed entries).

Sub-pathway: succinyl-CoA from propanoyl-CoA
Step 1 of 3: propionyl-CoA carboxylase (EC 6.4.1.3). Genes: EBB79_13865 (A0A3T0N4A1)
  propanoyl-CoA + hydrogencarbonate + ATP = (S)-methylmalonyl-CoA + ADP + phosphate + H(+) [RHEA:23720]
